Organism: Schrenkiella parvula
Source: MapMan bin assignment (PLAZA 5.0)

Component MTA (1):
Sp6g06740

Component MTB (1):
Sp6g07330

Regulatory component FIP37 (1):
Sp5g08230

Regulatory component VIR (1):
Sp3g04560

MapMan bin: RNA processing > RNA modification > mRNA methylation > adenosine N6-methylation > adenosine N6-methyltransferase complex
Identifier: 16.5.8.1.1
Parent bin: RNA processing > RNA modification > mRNA methylation > adenosine N6-methylation
Child terms with annotated genes: RNA processing > RNA modification > mRNA methylation > adenosine N6-methylation > adenosine N6-methyltransferase complex > component MTA (1); RNA processing > RNA modification > mRNA methylation > adenosine N6-methylation > adenosine N6-methyltransferase complex > component MTB (1); RNA processing > RNA modification > mRNA methylation > adenosine N6-methylation > adenosine N6-methyltransferase complex > regulatory component FIP37 (1); RNA processing > RNA modification > mRNA methylation > adenosine N6-methylation > adenosine N6-methyltransferase complex > regulatory component VIR (1)
